# Nitrotoluene degradation - Paraburkholderia phymatum
KEGG pathway bph00633
Organism: Paraburkholderia phymatum (Prokaryotes > Bacteria > Betaproteobacteria > Paraburkholderia)
The steps and any description are KEGG's general ones. This genome's genes are matched to them by orthology.
Class: Metabolism > Xenobiotics biodegradation and metabolism

Reactions
Trinitrotoluene => 4-Hydroxylamino-2,6-dinitrotoluene. Trinitrotoluene + 2 NADPH + 2 H+ <=> 4-Hydroxylamino-2,6-dinitrotoluene + 2 NADP+ + H2O (R08014, EC 1.-.-.-). Catalysed by N-ethylmaleimide reductase: Bphy_6900.
2,4-Diamino-6-nitrotoluene <=> 2,4-Diamino-6-hydroxylaminotoluene (R08034, EC 1.12.99.6). Catalysed by hydrogenase large subunit: Bphy_7264; hydrogenase small subunit: Bphy_7265.
Trinitrotoluene => 4-Hydroxylamino-2,6-dinitrotoluene. Trinitrotoluene + 2 NADH + 2 H+ <=> 4-Hydroxylamino-2,6-dinitrotoluene + 2 NAD+ + H2O (R08017, EC 1.-.-.-). Catalysed by N-ethylmaleimide reductase: Bphy_6900.
Trinitrotoluene => 2-Hydroxylamino-4,6-dinitrotoluene. Trinitrotoluene + 2 NADH + 2 H+ <=> 2-Hydroxylamino-4,6-dinitrotoluene + 2 NAD+ + H2O (R08042, EC 1.-.-.-). Catalysed by N-ethylmaleimide reductase: Bphy_6900.
